AGORA2 Alistipes sp HGB5: Galactose metabolism
Organism: Alistipes sp HGB5
4 reactions and 10 genes.

1. UTP-Glucose-1-Phosphate Uridylyltransferase, EC 2.7.7.9
   D-Glucose 1-phosphate + proton + UTP ⇌ Diphosphate + UDPglucose  (cytosol)
   MetaNetX MNXR69105

2. UDPglucose 4-Epimerase, EC 5.1.3.2
   UDPglucose ⇌ UDP-D-galactose(2-)  (cytosol)
   Genes: HMPREF9720_RS11050
   KEGG R00291; MetaNetX MNXR105057

3. b-galactosidase, EC 3.2.1.23
   Water + Lactose → D-Galactose + D-glucose  (cytosol)
   Genes: HMPREF9720_RS08700 or HMPREF9720_RS11915 or HMPREF9720_RS04970 or HMPREF9720_RS12015 or HMPREF9720_RS05985 or HMPREF9720_RS05000 or HMPREF9720_RS04975 or HMPREF9720_RS03960
   MetaNetX MNXR93705

4. Galactokinase, EC 2.7.1.6
   ATP + D-Galactose → ADP + D-galactopyranose 1-phosphate + proton  (cytosol)
   Genes: HMPREF9720_RS04190
   MetaNetX MNXR32659

Genes: HMPREF9720_RS04190, HMPREF9720_RS08700, HMPREF9720_RS11915, HMPREF9720_RS04970, HMPREF9720_RS12015, HMPREF9720_RS05985, HMPREF9720_RS05000, HMPREF9720_RS04975, HMPREF9720_RS03960, HMPREF9720_RS11050